Calcium signaling pathway - Nothoprocta perdicaria (Chilean tinamou)
KEGG pathway npd04020
Organism: Nothoprocta perdicaria (Chilean tinamou) (Eukaryotes > Animals > Birds > Palaeognathae)
Genes are placed on KEGG's reference pathway by orthology. The organism may not use every step.
Class: Environmental Information Processing > Signal transduction

Ca2+ that enters the cell from the outside is a principal source of signal Ca2+. Entry of Ca2+ is driven by the presence of a large electrochemical gradient across the plasma membrane. Cells use this external source of signal Ca2+ by activating various entry channels with widely different properties. The voltage-operated channels (VOCs) are found in excitable cells and generate the rapid Ca2+ fluxes that control fast cellular processes. There are many other Ca2+-entry channels, such as the receptor-operated channels (ROCs), for example the NMDA (N-methyl-D-aspartate) receptors (NMDARs) that respond to glutamate. There also are second-messenger-operated channels (SMOCs) and store-operated channels (SOCs). The other principal source of Ca2+ for signalling is the internal stores that are located primarily in the endoplasmic/sarcoplasmic reticulum (ER/SR), in which inositol-1,4,5-trisphosphate receptors (IP3Rs) or ryanodine receptors (RYRs) regulate the release of Ca2+. The principal activator of these channels is Ca2+ itself and this process of Ca2+-induced Ca2+ release is central to the mechanism of Ca2+ signalling. Various second messengers or modulators also control the release of Ca2+. IP3, which is generated by pathways using different isoforms of phospholipase C (PLCbeta, delta, epsilon, gamma and zeta), regulates the IP3Rs. Cyclic ADP-ribose (cADPR) releases Ca2+ via RYRs. Nicotinic acid adenine dinucleotide phosphate (NAADP) may activate a distinct Ca2+ release mechanism on separate acidic Ca2+ stores. Ca2+ release via the NAADP-sensitive mechanism may also feedback onto either RYRs or IP3Rs. cADPR and NAADP are generated by CD38. This enzyme might be sensitive to the cellular metabolism, as ATP and NADH inhibit it. The influx of Ca2+ from the environment or release from internal stores causes a very rapid and dramatic increase in cytoplasmic calcium concentration, which has been widely exploited for signal transduction. Some proteins, such as troponin C (TnC) involved in muscle contraction, directly bind to and sense Ca2+. However, in other cases Ca2+ is sensed through intermediate calcium sensors such as calmodulin (CALM).

## Interactions and regulation (reference wiring, genes placed by orthology)
- SLC8A1/112946700 [SLC8A] is linked to Sodium cation and Calcium cation (relation type not given).
- Calcium cation is linked to PLCD4/PLCD3/PLCD1 and MCU (relation type not given).
- PLCD4/PLCD3/PLCD1 is linked to ITPR1/ITPR2/ITPR3 via D-myo-Inositol 1,4,5-trisphosphate.
- PLCD4/PLCD3/PLCD1 is linked to PRKCA/PRKCB via Diacylglycerol.
- ITPR1/ITPR2/ITPR3 is linked to Calcium cation (relation type not given).
- PRKCA/PRKCB is linked to Calcium cation (relation type not given).
- CHRM3 group (CHRM3, CHRM5, ADRB1, ADRB2, DRD1, HRH2, HTR4, HTR5A, HTR7, ADORA2A, ADORA2B, DRD5, 112943064 [HRH2], 112955556 [HTR7], 112957508 [DRD5]) activates GNAS/GNAL.
- GNAS/GNAL activates ADCY1 group (ADCY1, ADCY2, ADCY3, ADCY7, ADCY8, ADCY9).
- ADCY1 group is linked to PRKACB via 3',5'-Cyclic AMP.
- PRKACB inhibits PLN by phosphorylation.
- PLN inhibits ATP2A2/ATP2A3.
- ATP2A2/ATP2A3 is linked to Calcium cation (relation type not given).
- ATP2B2/ATP2B1/ATP2B4 is linked to Calcium cation (relation type not given).
- STIM1/STIM2 activates ORAI1/ORAI2.
- ORAI1/ORAI2 is linked to Calcium cation (relation type not given).
- SLN inhibits ATP2A2/ATP2A3.
- The complex of VDAC1/VDAC2/VDAC3 + PPIF + SLC25A4 group (SLC25A4, SLC25A6, SLC25A5, SLC25A31) is linked to Calcium cation (relation type not given).
- TNNC1/TNNC2 is linked to Calcium cation (relation type not given).
- CACNA1D/CACNA1S is linked to Calcium cation (relation type not given).
- CACNA1D/CACNA1S activates RYR2/RYR3.
- RYR2/RYR3 is linked to Calcium cation (relation type not given).
- CACNA1B/CACNA1E is linked to Calcium cation (relation type not given).
- CACNA1G/CACNA1H/CACNA1I is linked to Calcium cation (relation type not given).
- GRIN1 group (GRIN1, GRIN2A, GRIN2B, GRIN2C, GRIN3B, P2RX5, P2RX6, 112956408 [GRIN3A]) is linked to Calcium cation (relation type not given).
- PHKG1 group (PHKG1, PHKB, PHKA1, PHKA2) binds CALML4/CALM2/CALM1.
- CALML4/CALM2/CALM1 activates MYLK2/MYLK3/MYLK, PDE1B/PDE1A/PDE1C and ADCY1/ADCY3/ADCY8.
- CALML4/CALM2/CALM1 is linked to Calcium cation (relation type not given).
- CALML4/CALM2/CALM1 binds NOS1/NOS2/112958193 [NOS3].
- PPP3CC group (PPP3CC, PPP3CB, PPP3CA, PPP3R1) binds CALML4/CALM2/CALM1.
- PPP3CC group activates NFATC1/NFATC2/NFATC3 and TFEB by dephosphorylation.
- CAMK1D group (CAMK1D, CAMK1G, CAMK1, CAMK2D, CAMK2B, CAMK2G, CAMK2A, CAMK4) binds CALML4/CALM2/CALM1.
- EGF group (EGF, TGFA, PDGFA, PDGFB, PDGFC, PDGFD, FGF1, FGF2, FGF20, FGF3, FGF4, FGF18, FGF10, FGF22, FGF16, FGF5, FGF9, FGF7, FGF8, FGF19, FGF23, VEGFA, PGF, VEGFD, VEGFC, NGF, HGF, MST1, GDNF, 112952924 [FGF]) activates EGFR group (EGFR, ERBB2, ERBB4, PDGFRA, PDGFRB, FGFR1, FGFR2, FGFR3, FGFR4, FLT1, FLT4, KDR, NTRK1, NTRK2, NTRK3, MET, MST1R, 112947066 [FLT1], 112945067 [RET]).
- EGFR group activates PLCG1/PLCG2/112954009 [PLCG1].
- PLCG1/PLCG2/112954009 [PLCG1] is linked to ITPR1/ITPR2/ITPR3 via D-myo-Inositol 1,4,5-trisphosphate.
- PLCG1/PLCG2/112954009 [PLCG1] is linked to PRKCA/PRKCB via Diacylglycerol.
- F2R group (F2R, BDKRB1, BDKRB2, CHRM2, CHRM3, ADRA1A, ADRA1B, ADRA1D, HRH1, HTR2C, HTR2A, HTR2B, AGTR1, GRPR, CCKAR, CXCR4, EDNRA, EDNRB, NTSR1, TACR1, TACR2, TACR3, AVPR1B, OXTR, PTGER3, PTGFR, TBXA2R, PTAFR, TRHR, CYSLTR1, CYSLTR2, GRM1, GRM5, 112946982 [EDNRB], 112954856 [LHCGR]) activates GNA14/112958213 [GNAQ]/112946801 [GNA11].
- GNA14/112958213 [GNAQ]/112946801 [GNA11] activates PLCB2/PLCB4/PLCB1.
- PLCB2/PLCB4/PLCB1 is linked to ITPR1/ITPR2/ITPR3 via D-myo-Inositol 1,4,5-trisphosphate.
- PLCB2/PLCB4/PLCB1 is linked to PRKCA/PRKCB via Diacylglycerol.
- PLCE1 is linked to ITPR1/ITPR2/ITPR3 via D-myo-Inositol 1,4,5-trisphosphate.
- PLCE1 is linked to PRKCA/PRKCB via Diacylglycerol.
- PLCE1 is linked to 3',5'-Cyclic AMP (relation type not given).
- PLCZ1 is linked to ITPR1/ITPR2/ITPR3 via D-myo-Inositol 1,4,5-trisphosphate.
- PLCZ1 is linked to PRKCA/PRKCB via Diacylglycerol.
- CASQ2 binds the complex of ASPH + RYR2/RYR3.
- PTK2B is linked to Calcium cation (relation type not given).
- 112958546 [CD38] is linked to RYR2/RYR3 via Cyclic ADP-ribose.
- 112958546 [CD38] is linked to ATP and NADH (relation type not given).
- 112958546 [CD38] is linked to TPCN1/TPCN2 via Nicotinic acid adenine dinucleotide phosphate.
- TPCN1/TPCN2 is linked to Calcium cation (relation type not given).
- SPHK1 is linked to Sphingosine 1-phosphate (relation type not given).
- 1-Phosphatidyl-1D-myo-inositol 3,5-bisphosphate is linked to TPCN1/TPCN2 and MCOLN1/MCOLN2/112946242 [MCOLN3] (relation type not given).
- MCOLN1/MCOLN2/112946242 [MCOLN3] is linked to Calcium cation (relation type not given).
- ITPKA/ITPKB is linked to Calcium cation (relation type not given).

## Genes
- ASPH (112944779): aspartyl/asparaginyl beta-hydroxylase isoform X1 [K00476; EC 1.14.11.16]
- PHKG1 (112945399): phosphorylase b kinase gamma catalytic chain, skeletal muscle/heart isoform isoform X1 [K00871; EC 2.7.11.19]
- MYLK2 (112949543): myosin light chain kinase 2, skeletal/cardiac muscle [K00907; EC 2.7.11.18]
- MYLK3 (112949847): myosin light chain kinase 3 isoform X1 [K00907; EC 2.7.11.18]
- MYLK (112960116): myosin light chain kinase, smooth muscle isoform X1 [K00907; EC 2.7.11.18]
- ITPKA (112942499): inositol-trisphosphate 3-kinase A [K00911; EC 2.7.1.127]
- ITPKB (112954860): inositol-trisphosphate 3-kinase B [K00911; EC 2.7.1.127]
- PLCG1 (112949622): 1-phosphatidylinositol 4,5-bisphosphate phosphodiesterase gamma-1 isoform X1 [K01116; EC 3.1.4.11]
- 112954009: 1-phosphatidylinositol 4,5-bisphosphate phosphodiesterase gamma-1-like [K01116; EC 3.1.4.11]
- 112958546: ADP-ribosyl cyclase/cyclic ADP-ribose hydrolase 1-like isoform X1 [K01242; EC 3.2.2.6, 2.4.99.20]
- CALML4 (112948387): calmodulin-like protein 4 [K02183]
- CALM2 (112953257): calmodulin-2 isoform X1 [K02183]
- CALM1 (112953351): LOW QUALITY PROTEIN: calmodulin-1 [K02183]
- NGF (112951503): beta-nerve growth factor isoform X1 [K02582]
- PRKCA (112953760): protein kinase C alpha type [K02677; EC 2.7.11.13]
- NTRK1 (112953544): high affinity nerve growth factor receptor [K03176; EC 2.7.10.1]
- F2R (112945042): coagulation factor II (thrombin) receptor [K03914]
- BDKRB1 (112956949): bradykinin receptor B1 [K03915]
- BDKRB2 (112956962): bradykinin receptor B2 [K03916]
- CHRM2 (112945638): muscarinic acetylcholine receptor M2 [K04130]
- CHRM3 (112950683): muscarinic acetylcholine receptor M3 [K04131]
- CHRM5 (112957997): muscarinic acetylcholine receptor M5 [K04133]
- ADRA1A (112950972): alpha-1A adrenergic receptor [K04135]
- ADRA1B (112954450): alpha-1B adrenergic receptor isoform X1 [K04136]
- ADRA1D (112955559): alpha-1D adrenergic receptor [K04137]
- ADRB1 (112957142): beta-1 adrenergic receptor [K04141]
- ADRB2 (112954394): beta-2 adrenergic receptor [K04142]
- DRD1 (112954386): D(1A) dopamine receptor [K04144]
- HRH1 (112953045): histamine receptor H1 [K04149]
- 112943064: histamine receptor H2 [K04150]
- HRH2 (112954343): histamine receptor H2 [K04150]
- HTR2C (112948673): 5-hydroxytryptamine receptor 2C isoform X1 [K04157]
- HTR2A (112950357): 5-hydroxytryptamine receptor 2A [K04157]
- HTR2B (112952567): 5-hydroxytryptamine receptor 2B [K04157]
- HTR4 (112954378): 5-hydroxytryptamine receptor 4 [K04160]
- HTR5A (112959041): 5-hydroxytryptamine receptor 5 [K04161]
- 112955556: 5-hydroxytryptamine receptor 7 [K04163]
- HTR7 (112958067): 5-hydroxytryptamine receptor 7 [K04163]
- AGTR1 (112947452): type-1 angiotensin II receptor [K04166]
- GRPR (112944008): gastrin-releasing peptide receptor [K04169]
- CXCR4 (112948630): C-X-C chemokine receptor type 4 [K04189]
- CCKAR (112946022): cholecystokinin receptor type A [K04194]
- EDNRA (112950144): endothelin receptor type A [K04197]
- 112946982: endothelin receptor type B [K04198]
- EDNRB (112951754): endothelin receptor type B [K04198]
- NTSR1 (112949651): neurotensin receptor 1 [K04211]
- TACR1 (112950811): tachykinin receptor 1 [K04222]
- TACR2 (112950199): tachykinin receptor 2 [K04223]
- TACR3 (112957288): tachykinin receptor 3 [K04224]
- AVPR1B (112944578): vasopressin V1b receptor [K04227]
- OXTR (112958718): oxytocin receptor [K04229]
- 112954856: lutropin-choriogonadotropic hormone receptor [K04248]
- PTGER3 (112950006): prostaglandin E receptor 3 [K04260]
- PTGFR (112946249): prostaglandin F receptor [K04262]
- TBXA2R (112952677): thromboxane A2 receptor [K04264]
- ADORA2A (112945952): adenosine receptor A2a [K04266]
- ADORA2B (112945379): adenosine receptor A2b [K04267]
- PTAFR (112951867): platelet-activating factor receptor [K04279]
- TRHR (112960325): thyrotropin-releasing hormone receptor [K04282]
- CYSLTR1 (112960441): cysteinyl leukotriene receptor 1 [K04322]
- CYSLTR2 (112959287): cysteinyl leukotriene receptor 2 [K04323]
- PRKACB (112946238): cAMP-dependent protein kinase catalytic subunit beta isoform X1 [K04345; EC 2.7.11.11]
- PPP3CC (112950459): serine/threonine-protein phosphatase 2B catalytic subunit gamma isoform [K04348; EC 3.1.3.16]
- PPP3CB (112951551): serine/threonine-protein phosphatase 2B catalytic subunit beta isoform [K04348; EC 3.1.3.16]
- PPP3CA (112957292): serine/threonine-protein phosphatase 2B catalytic subunit alpha isoform isoform X1 [K04348; EC 3.1.3.16]
- EGF (112957256): pro-epidermal growth factor [K04357]
- FGF20 (112942594): fibroblast growth factor 20 [K04358]
- FGF3 (112943563): fibroblast growth factor 3 [K04358]
- FGF4 (112943564): fibroblast growth factor 4 [K04358]
- FGF18 (112944294): fibroblast growth factor 18 [K04358]
- FGF10 (112946735): fibroblast growth factor 10 [K04358]
- FGF22 (112946830): fibroblast growth factor 22 [K04358]
- FGF16 (112947111): fibroblast growth factor 16 [K04358]
- FGF5 (112950102): fibroblast growth factor 5 [K04358]
- FGF9 (112950113): fibroblast growth factor 9 [K04358]
- FGF7 (112952820): fibroblast growth factor 7 [K04358]
- 112952924: fibroblast growth factor [K04358]
- FGF8 (112957145): fibroblast growth factor 8 [K04358]
- PDGFA (112959759): platelet-derived growth factor subunit A isoform X1 [K04359]
- NTRK2 (112942772): BDNF/NT-3 growth factors receptor isoform X1 [K04360; EC 2.7.10.1]
- EGFR (112945566): epidermal growth factor receptor isoform X1 [K04361; EC 2.7.10.1]
- FGFR1 (112952906): fibroblast growth factor receptor 1 isoform X1 [K04362; EC 2.7.10.1]
- PDGFRA (112942568): platelet-derived growth factor receptor alpha isoform X1 [K04363; EC 2.7.10.1]
- NFATC1 (112943669): nuclear factor of activated T-cells, cytoplasmic 1 isoform X1 [K04446]
- CAMK2D (112943444): calcium/calmodulin-dependent protein kinase type II subunit delta isoform X1 [K04515; EC 2.7.11.17]
- CAMK2B (112949910): calcium/calmodulin-dependent protein kinase type II subunit beta [K04515; EC 2.7.11.17]
- CAMK2G (112951743): calcium/calmodulin-dependent protein kinase type II subunit gamma [K04515; EC 2.7.11.17]
- CAMK2A (112954290): calcium/calmodulin-dependent protein kinase type II subunit alpha isoform X1 [K04515; EC 2.7.11.17]
- GRM1 (112951956): metabotropic glutamate receptor 1 [K04603]
- GRM5 (112951479): metabotropic glutamate receptor 5 isoform X1 [K04604]
- GNAS (112949739): guanine nucleotide-binding protein G(s) subunit alpha isoforms short isoform X1 [K04632]
- GNAL (112942828): guanine nucleotide-binding protein G(olf) subunit alpha [K04633]
- 112958213: guanine nucleotide-binding protein G(q) subunit alpha [K04634]
- 112946801: guanine nucleotide-binding protein subunit alpha-11 [K04635]
- GNA14 (112958199): guanine nucleotide-binding protein subunit alpha-14 [K04636]
- SPHK1 (112957692): sphingosine kinase 1 [K04718; EC 2.7.1.91]
- CACNA1B (112955797): voltage-dependent N-type calcium channel subunit alpha-1B [K04849]
- CACNA1D (112953071): voltage-dependent L-type calcium channel subunit alpha-1D isoform X1 [K04851]
- CACNA1E (112950393): LOW QUALITY PROTEIN: voltage-dependent R-type calcium channel subunit alpha-1E [K04852]
- CACNA1G (112953650): voltage-dependent T-type calcium channel subunit alpha-1G [K04854]
- CACNA1H (112959834): voltage-dependent T-type calcium channel subunit alpha-1H [K04855]
- CACNA1I (112946463): voltage-dependent T-type calcium channel subunit alpha-1I [K04856]
- CACNA1S (112959119): voltage-dependent L-type calcium channel subunit alpha-1S [K04857]
- ITPR1 (112944112): inositol 1,4,5-trisphosphate receptor type 1 [K04958]
- ITPR2 (112950663): inositol 1,4,5-trisphosphate receptor type 2 [K04959]
- ITPR3 (112959174): inositol 1,4,5-trisphosphate receptor type 3 [K04960]
- RYR2 (112945710): LOW QUALITY PROTEIN: ryanodine receptor 2 [K04962]
- RYR3 (112957971): ryanodine receptor 3 [K04963]
- MCOLN1 (112955240): mucolipin 1 [K04992]
- MCOLN2 (112946172): mucolipin 2 [K04993]
- 112946242: mucolipin 3 [K04994]
- ERBB2 (112949026): receptor tyrosine-protein kinase erbB-2 [K05083; EC 2.7.10.1]
- ERBB4 (112955177): LOW QUALITY PROTEIN: receptor tyrosine-protein kinase erbB-4 [K05085; EC 2.7.10.1]
- PDGFRB (112954304): platelet-derived growth factor receptor beta [K05089; EC 2.7.10.1]
- FGFR2 (112957077): fibroblast growth factor receptor 2 isoform X1 [K05093; EC 2.7.10.1]
- FGFR3 (112942995): fibroblast growth factor receptor 3 [K05094; EC 2.7.10.1]
- FGFR4 (112954421): fibroblast growth factor receptor 4 [K05095; EC 2.7.10.1]
- 112947066: vascular endothelial growth factor receptor kdr-like [K05096; EC 2.7.10.1]
- FLT1 (112956318): vascular endothelial growth factor receptor 1 [K05096; EC 2.7.10.1]
- FLT4 (112954364): vascular endothelial growth factor receptor 3 [K05097; EC 2.7.10.1]
- KDR (112942612): vascular endothelial growth factor receptor 2 [K05098; EC 2.7.10.1]
- MET (112942328): hepatocyte growth factor receptor [K05099; EC 2.7.10.1]
- MST1R (112949156): macrophage-stimulating protein receptor [K05100; EC 2.7.10.1]
- NTRK3 (112944789): NT-3 growth factor receptor isoform X1 [K05101; EC 2.7.10.1]
- 112945067: proto-oncogene tyrosine-protein kinase receptor Ret-like [K05126; EC 2.7.10.1]
- GRIN1 (112955828): glutamate receptor ionotropic, NMDA 1 [K05208]
- GRIN2A (112951909): glutamate receptor ionotropic, NMDA 2A [K05209]
- GRIN2B (112948180): glutamate receptor ionotropic, NMDA 2B [K05210]
- GRIN2C (112953745): glutamate receptor ionotropic, NMDA 2C [K05211]
- 112956408: glutamate receptor ionotropic, NMDA 3A [K05213]
- GRIN3B (112946821): glutamate receptor ionotropic, NMDA 3B [K05214]
- P2RX5 (112954652): P2X purinoceptor 5 [K05219]
- P2RX6 (112951044): P2X purinoceptor 6 [K05221]
- VEGFA (112957523): vascular endothelial growth factor A isoform X1 [K05448]
- PGF (112958057): placenta growth factor [K05448]
- VEGFD (112944010): vascular endothelial growth factor D [K05449]
- VEGFC (112948549): vascular endothelial growth factor C isoform X1 [K05449]
- PDGFC (112949314): platelet-derived growth factor C [K05450]
- PDGFD (112951854): platelet-derived growth factor D [K05450]
- GDNF (112944427): glial cell line-derived neurotrophic factor isoform X1 [K05452]
- HGF (112958373): hepatocyte growth factor [K05460]
- DRD5 (112943004): D(1B) dopamine receptor [K05840]
- 112957508: dopamine receptor D5 [K05840]
- 112946700: solute carrier family 8 (sodium/calcium exchanger) [K05849]
- SLC8A1 (112951354): solute carrier family 8 (sodium/calcium exchanger) [K05849]
- ATP2B2 (112953133): plasma membrane calcium-transporting ATPase 2 isoform X1 [K05850; EC 7.2.2.10]
- ATP2B1 (112956244): plasma membrane calcium-transporting ATPase 1 isoform X1 [K05850; EC 7.2.2.10]
- ATP2B4 (112959259): plasma membrane calcium-transporting ATPase 4 isoform X1 [K05850; EC 7.2.2.10]
- PLN (112949440): phospholamban [K05852]
- ATP2A2 (112945874): sarcoplasmic/endoplasmic reticulum calcium ATPase 2 [K05853; EC 7.2.2.10]
- ATP2A3 (112956683): sarcoplasmic/endoplasmic reticulum calcium ATPase 3 isoform X1 [K05853; EC 7.2.2.10]
- PLCD4 (112943053): LOW QUALITY PROTEIN: 1-phosphatidylinositol 4,5-bisphosphate phosphodiesterase delta-4 [K05857; EC 3.1.4.11]
- PLCD3 (112951080): 1-phosphatidylinositol 4,5-bisphosphate phosphodiesterase delta-3 [K05857; EC 3.1.4.11]
- PLCD1 (112958129): 1-phosphatidylinositol 4,5-bisphosphate phosphodiesterase delta-1 [K05857; EC 3.1.4.11]
- PLCB2 (112952062): 1-phosphatidylinositol 4,5-bisphosphate phosphodiesterase beta-2 [K05858; EC 3.1.4.11]
- PLCB4 (112958919): 1-phosphatidylinositol 4,5-bisphosphate phosphodiesterase beta-4 isoform X1 [K05858; EC 3.1.4.11]
- PLCB1 (112958952): 1-phosphatidylinositol 4,5-bisphosphate phosphodiesterase beta-1 isoform X1 [K05858; EC 3.1.4.11]
- PLCG2 (112949908): 1-phosphatidylinositol 4,5-bisphosphate phosphodiesterase gamma-2 [K05859; EC 3.1.4.11]
- PLCE1 (112957382): 1-phosphatidylinositol 4,5-bisphosphate phosphodiesterase epsilon-1 [K05860; EC 3.1.4.11]
- PLCZ1 (112944179): 1-phosphatidylinositol 4,5-bisphosphate phosphodiesterase zeta-1 [K05861; EC 3.1.4.11]
- VDAC1 (112952833): voltage-dependent anion-selective channel protein 1 [K05862]
- SLC25A4 (112942604): ADP/ATP translocase 1 [K05863]
- SLC25A6 (112944015): ADP/ATP translocase 3 isoform X1 [K05863]
- SLC25A5 (112947058): ADP/ATP translocase 2 [K05863]
- SLC25A31 (112958162): ADP/ATP translocase 4 [K05863]
- TNNC1 (112953043): troponin C, slow skeletal and cardiac muscles [K05865]
- CAMK4 (112958903): calcium/calmodulin-dependent protein kinase type IV [K05869; EC 2.7.11.17]
- PTK2B (112948924): protein-tyrosine kinase 2-beta [K05871; EC 2.7.10.2]
- PPP3R1 (112942902): calcineurin subunit B type 1 [K06268]
- PHKB (112945013): phosphorylase kinase alpha/beta subunit [K07190]
- PHKA1 (112947060): phosphorylase kinase alpha/beta subunit [K07190]
- PHKA2 (112958225): phosphorylase kinase alpha/beta subunit [K07190]
- ADCY1 (112942706): adenylate cyclase type 1 [K08041; EC 4.6.1.1]
- ADCY2 (112955254): adenylate cyclase type 2 [K08042; EC 4.6.1.1]
- ADCY3 (112948757): adenylate cyclase type 3 [K08043; EC 4.6.1.1]
- ADCY7 (112944957): adenylate cyclase type 7 [K08047; EC 4.6.1.1]
- ADCY8 (112959414): adenylate cyclase type 8 isoform X1 [K08048; EC 4.6.1.1]
- ADCY9 (112955683): adenylate cyclase type 9 [K08049; EC 4.6.1.1]
- TGFA (112949776): protransforming growth factor alpha [K08774]
- CAMK1D (112942372): calcium/calmodulin-dependent protein kinase type 1D [K08794; EC 2.7.11.17]
- CAMK1G (112944659): calcium/calmodulin-dependent protein kinase type 1G [K08794; EC 2.7.11.17]
- CAMK1 (112958704): calcium/calmodulin-dependent protein kinase type 1 [K08794; EC 2.7.11.17]
- PPIF (112945075): peptidyl-prolyl cis-trans isomerase F, mitochondrial [K09565; EC 5.2.1.8]
- TNNC2 (112949704): troponin C, skeletal muscle [K12042]
- NOS1 (112950374): nitric oxide synthase, brain [K13240; EC 1.14.13.39]
- NOS2 (112954567): nitric oxide synthase, inducible [K13241; EC 1.14.13.39]
- 112958193: nitric oxide synthase, endothelial-like [K13242; EC 1.14.13.39]
- PDE1B (112950317): calcium/calmodulin-dependent 3',5'-cyclic nucleotide phosphodiesterase 1B [K13755; EC 3.1.4.17]
- PDE1A (112958258): calcium/calmodulin-dependent 3',5'-cyclic nucleotide phosphodiesterase 1A [K13755; EC 3.1.4.17]
- PDE1C (112958470): calcium/calmodulin-dependent 3',5'-cyclic nucleotide phosphodiesterase 1C [K13755; EC 3.1.4.17]
- TPCN2 (112943567): two pore calcium channel protein 2 [K14077]
- VDAC2 (112951455): voltage-dependent anion-selective channel protein 2 [K15040]
- VDAC3 (112953854): voltage-dependent anion-selective channel protein 3 isoform X1 [K15041]
- TFEB (112959188): transcription factor EB isoform X1 [K15590]
- ORAI1 (112949387): calcium release-activated calcium channel protein 1 [K16056]
- ORAI2 (112956717): calcium release-activated calcium channel protein 2 [K16057]
- STIM1 (112954763): stromal interaction molecule 1 [K16059]
- TPCN1 (112945849): two pore calcium channel protein 1 [K16896]
- NFATC2 (112949627): nuclear factor of activated T-cells, cytoplasmic 2 isoform X1 [K17332]
- NFATC3 (112947678): nuclear factor of activated T-cells, cytoplasmic 3 isoform X1 [K17333]
- PDGFB (112947750): platelet-derived growth factor subunit B [K17386]
- STIM2 (112945830): stromal interaction molecule 2 [K18196]
- FGF1 (112952766): fibroblast growth factor 1 [K18496]
- FGF2 (112950246): fibroblast growth factor 2 [K18497]
- PRKCB (112959897): protein kinase C beta type isoform X1 [K19662; EC 2.7.11.13]
- MCU (112952227): calcium uniporter protein, mitochondrial [K20858]
- FGF23 (112955051): fibroblast growth factor 23 [K22428]
- FGF19 (112943565): fibroblast growth factor 19 [K22603]
- SLN (112943790): sarcolipin [K22642]
- MST1 (112949149): hepatocyte growth factor-like protein [K23441]
- CASQ2 (112956872): calsequestrin 2 [K23445]
